Organism: Caballeronia choica. Proteins placed by automatic annotation (unreviewed entries).

Member: phosphogluconate dehydratase (EC 4.2.1.12). Genes: edd (AWB68_04570, A0A158JZJ9)
  6-phospho-D-gluconate = 2-dehydro-3-deoxy-6-phospho-D-gluconate + H2O [RHEA:17277]

Pathway: Entner-Doudoroff pathway (carbohydrate metabolism) in Caballeronia choica.
